Organism: Actinacidiphila reveromycinica. Proteins placed by automatic annotation (unreviewed entries).

Sub-pathway: L-homoserine from L-aspartate
Step 1 of 3: aspartate kinase (EC 2.7.2.4). Genes: RVR_4638 (A0A7U3UTM8)
  L-aspartate + ATP = 4-phospho-L-aspartate + ADP [RHEA:23776]
Step 2 of 3: aspartate-semialdehyde dehydrogenase (EC 1.2.1.11). Genes: asd (RVR_5710, A0A7U3VPZ9)
  L-aspartate 4-semialdehyde + phosphate + NADP(+) = 4-phospho-L-aspartate + NADPH + H(+) [RHEA:24284]
Step 3 of 3: homoserine dehydrogenase (EC 1.1.1.3). Genes: RVR_7166 (A0A7U3VR14)
  L-homoserine + NAD(+) = L-aspartate 4-semialdehyde + NADH + H(+) [RHEA:15757]
  L-homoserine + NADP(+) = L-aspartate 4-semialdehyde + NADPH + H(+) [RHEA:15761]

Sub-pathway: L-methionine from L-homocysteine (MetE route)
Step 1 of 1: 5-methyltetrahydropteroyltriglutamate--homocysteine S-methyltransferase (EC 2.1.1.14). Genes: metE (RVR_1415, A0A7U3UPB7)
  5-methyltetrahydropteroyltri-L-glutamate + L-homocysteine = tetrahydropteroyltri-L-glutamate + L-methionine [RHEA:21196]

Sub-pathway: L-methionine from L-homocysteine (MetH route)
Step 1 of 1: methionine synthase (EC 2.1.1.13). Genes: RVR_1352 (A0A7U3UP86)
  (6S)-5-methyl-5,6,7,8-tetrahydrofolate + L-homocysteine = (6S)-5,6,7,8-tetrahydrofolate + L-methionine [RHEA:11172]

Pathway: L-methionine biosynthesis via de novo pathway (amino-acid biosynthesis) in Actinacidiphila reveromycinica.
